# RNA processing > RNA modification > thiolation > CTU1-URM1 pathway > sulfur carrier protein (URM1)

Organism: Brassica napus
Source: MapMan bin assignment (PLAZA 5.0)

Genes assigned to this bin (3):
- A04p33960
- C03p30210
- A03p25320

Identifier: 16.5.5.1.2
Parent bin: RNA processing > RNA modification > thiolation > CTU1-URM1 pathway
